O-Antigen repeat unit biosynthesis - Vagococcus intermedius
KEGG pathway vie00542
Organism: Vagococcus intermedius (Prokaryotes > Bacteria > Bacilli > Vagococcus)
Genes are placed on KEGG's reference pathway by orthology. The organism may not use every step.
Class: Metabolism > Glycan biosynthesis and metabolism

Genes
  OL234_02385: undecaprenyl/decaprenyl-phosphate alpha-N-acetylglucosaminyl 1-phosphate transferase [K02851; EC 2.7.8.33, 2.7.8.35]
